Organism: Klebsiella pneumoniae. Proteins placed by automatic annotation (unreviewed entries).

Sub-pathway: CO(2) and NH(3) from urea (urease route)
Step 1 of 1: urease (EC 3.5.1.5). Genes: ureB (B5L96_15980, W9BBU3), ureC (B6I68_11335, A0A060VJP5)
  urea + 2 H2O + H(+) = hydrogencarbonate + 2 NH4(+) [RHEA:20557]

Pathway: urea degradation (nitrogen metabolism) in Klebsiella pneumoniae.
